NAD(+) biosynthesis in Dyadobacter fermentans DSM 18053

Class: Cofactor biosynthesis. Proteins placed by automatic annotation (unreviewed entries).

Sub-pathway: iminoaspartate from L-aspartate (oxidase route)
Step 1 of 1: L-aspartate oxidase (EC 1.4.3.16). Genes: Dfer_4734 (C6W4W1)
  L-aspartate + O2 = iminosuccinate + H2O2 [RHEA:25876]

Sub-pathway: nicotinate D-ribonucleotide from nicotinate
Step 1 of 1: nicotinate phosphoribosyltransferase (EC 6.3.4.21). Genes: Dfer_4911 (C6W6Q1)
  5-phospho-alpha-D-ribose 1-diphosphate + nicotinate + ATP + H2O = nicotinate beta-D-ribonucleotide + ADP + phosphate + diphosphate [RHEA:36163]

Sub-pathway: quinolinate from iminoaspartate
Step 1 of 1: quinolinate synthase (EC 2.5.1.72). Genes: nadA (Dfer_4733, C6W4W0)
  iminosuccinate + dihydroxyacetone phosphate = quinolinate + phosphate + 2 H2O + H(+) [RHEA:25888]

Sub-pathway: nicotinate D-ribonucleotide from quinolinate
Step 1 of 1: nicotinate-nucleotide diphosphorylase (carboxylating) (EC 2.4.2.19). Genes: Dfer_3879 (C6VXQ0)
  nicotinate beta-D-ribonucleotide + CO2 + diphosphate = quinolinate + 5-phospho-alpha-D-ribose 1-diphosphate + 2 H(+) [RHEA:12733]

Sub-pathway: deamido-NAD(+) from nicotinate D-ribonucleotide
Step 1 of 1: nicotinate-nucleotide adenylyltransferase (EC 2.7.7.18). Genes: nadD (Dfer_3826, C6VWJ9)
  nicotinate beta-D-ribonucleotide + ATP + H(+) = deamido-NAD(+) + diphosphate [RHEA:22860]

Sub-pathway: NAD(+) from deamido-NAD(+) (L-Gln route)
Step 1 of 1: NAD(+) synthase (glutamine-hydrolyzing) (EC 6.3.5.1). Genes: nadE (Dfer_2832, C6W4E6)
  deamido-NAD(+) + L-glutamine + ATP + H2O = L-glutamate + AMP + diphosphate + NAD(+) + H(+) [RHEA:24384]
